# Cell cycle organisation > cytokinesis > cell-plate formation > phragmoplastin (DRP1)

Organism: Fragaria vesca
Source: MapMan bin assignment (PLAZA 5.0)

Genes assigned to this bin (5):
- FvH4_4g33500
- FvH4_5g04750
- FvH4_5g21040
- FvH4_7g08650
- FvH4_7g16440

Identifier: 13.4.2.6
Parent bin: Cell cycle organisation > cytokinesis > cell-plate formation
